MapMan bin: Protein homeostasis > proteolysis > serine-type peptidase activities > S8-class protease (subtilisin) families > protease (SBT6.1)
Species: Calamus simplicifolius
Database: MapMan bin assignment (PLAZA 5.0)
Identifier: 19.4.2.1.6
Parent bin: Protein homeostasis > proteolysis > serine-type peptidase activities > S8-class protease (subtilisin) families

Genes assigned to this bin (1):
- CALSI_Maker00037724
